A KEGG organism pathway
Organism: Aliiphycobium algicola (Prokaryotes > Bacteria > Alphaproteobacteria > Aliiphycobium)
Genes are placed on KEGG's reference pathway by orthology. The organism may not use every step.
Only part of this genome's gene assignments is listed here.

Genes:
- uvrB (U5922_009110): excinuclease ABC subunit B [K03702]

This pathway is Nucleotide excision repair - Aliiphycobium algicola.
KEGG pathway aalc03420
Class: Genetic Information Processing > Replication and repair
